EMBL GEMs Clostridium homopropionicum DSM 5847: Transport
Organism: Clostridium homopropionicum DSM 5847
63 reactions and 75 genes.
The model file names no subsystems; reactions are grouped by the subsystem or pathway that their identifiers have in BiGG, VMH, KEGG or MetaCyc, so a group may be only a fragment of its pathway.

1. 2 Phosphoglycolate transport inout via proton symport (2PGLYCt6)
   H+ [extracellular space] + 2-Phosphoglycolate [extracellular space] ⇌ 2-Phosphoglycolate [cytosol] + H+ [cytosol]

2. 3  AMP transport inout via proton symport (3AMPt6)
   3'-AMP [extracellular space] + H+ [extracellular space] ⇌ H+ [cytosol] + 3'-AMP [cytosol]

3. 3  CMP transport in via proton symport (3CMPt6)
   3'-cmp [extracellular space] + H+ [extracellular space] ⇌ H+ [cytosol] + 3'-cmp [cytosol]

4. Guanosine 3  phsophate transport inout via proton symport (3GMPt6)
   3'-GMP [extracellular space] + H+ [extracellular space] ⇌ H+ [cytosol] + 3'-GMP [cytosol]

5. 3  UMP transport in via proton symport (3UMPt6)
   3'-UMP [extracellular space] + H+ [extracellular space] ⇌ H+ [cytosol] + 3'-UMP [cytosol]

6. L-alanine transport via ABC system (ALAabc)
   ATP [cytosol] + H2O [cytosol] + L-Alanine [extracellular space] → ADP [cytosol] + L-Alanine [cytosol] + H+ [cytosol] + Phosphate [cytosol]
   Genes: WP_052222989.1 and WP_052222990.1 and WP_052222991.1 and WP_052222992.1 and WP_052222993.1

7. L-arabinose transport via proton symport (ARBt2r)
   L-Arabinose [extracellular space] + H+ [extracellular space] ⇌ L-Arabinose [cytosol] + H+ [cytosol]
   Genes: WP_052221146.1

8. Beta Alanine transport in via proton symport (BALAt2r)
   Beta-Alanine [extracellular space] + H+ [extracellular space] → Beta-Alanine [cytosol] + H+ [cytosol]
   Genes: WP_052221094.1

9. Calcium efflux  via ABC system (CA2abc1), EC 3.6.3, 3.6.3.8
   ATP [cytosol] + Calcium [cytosol] + H2O [cytosol] → ADP [cytosol] + H+ [cytosol] + Phosphate [cytosol] + Calcium [extracellular space]
   Genes: WP_052220172.1

10. Calcium transport inout via proton antiporter (CAt4)
   Calcium [cytosol] + H+ [extracellular space] ⇌ H+ [cytosol] + Calcium [extracellular space]
   Genes: WP_082204384.1

11. Cadmium transport out via ABC system (CD2abc1), EC 3.6.3.46
   ATP [cytosol] + Cadmium [cytosol] + H2O [cytosol] → ADP [cytosol] + H+ [cytosol] + Phosphate [cytosol] + Cadmium [extracellular space]
   Genes: WP_052221367.1

12. Citrate transport in via Ni complex (CITt12)
   Citrate [extracellular space] + H+ [extracellular space] + Nickel [extracellular space] → Citrate [cytosol] + H+ [cytosol] + Nickel [cytosol]

13. Chromate transport out via proton antiport (CRO4t3)
   H+ [extracellular space] + Chromate [cytosol] → H+ [cytosol] + Chromate [extracellular space]
   Genes: WP_052220018.1

14. Copper export via ATPase (Cut1), EC 3.6.3.4
   ATP [cytosol] + Cu2+ [cytosol] + H2O [cytosol] → ADP [cytosol] + H+ [cytosol] + Phosphate [cytosol] + Cu2+ [extracellular space]
   Genes: WP_074782842.1

15. Dipeptide transport via ABC system  cgly (DIPEPabc15)
   ATP [cytosol] + H2O [cytosol] + Cys-Gly [extracellular space] → ADP [cytosol] + Cys-Gly [cytosol] + H+ [cytosol] + Phosphate [cytosol]
   Genes: WP_052220982.1 and WP_052220983.1 and WP_052220984.1 and WP_052220985.1

16. Iron (II) transport via ABC system (FE2abc)
   ATP [cytosol] + H2O [cytosol] + Fe2+ [extracellular space] → ADP [cytosol] + Fe2+ [cytosol] + H+ [cytosol] + Phosphate [cytosol]
   Genes: WP_052219961.1 or WP_052221373.1 or (WP_052219705.1 and WP_052219706.1)

17. Iron  III  dicitrate transport via ABC system (FEDCabc)
   ATP [cytosol] + H2O [cytosol] + 2 Citrate [extracellular space] + Fe3+ [extracellular space] → ADP [cytosol] + 2 Citrate [cytosol] + Fe3+ [cytosol] + H+ [cytosol] + Phosphate [cytosol]
   Genes: WP_052221162.1 and WP_052221163.1 and WP_052221164.1

18. D-fructose transport via PEP:Pyr PTS (FRUpts)
   Phosphoenolpyruvate [cytosol] + D-Fructose [extracellular space] → D-Fructose 1-phosphate [cytosol] + Pyruvate [cytosol]
   Genes: WP_052222983.1

19. Fumarate reversible transport via symport (FUMt2r)
   Fumarate [extracellular space] + H+ [extracellular space] ⇌ Fumarate [cytosol] + H+ [cytosol]
   Genes: WP_052222965.1

20. Galactitol transport via PEP:Pyr PTS (GALTpts)
   Phosphoenolpyruvate [cytosol] + Galactitol [extracellular space] → Galactitol 1-phosphate [cytosol] + Pyruvate [cytosol]

21. D-gluconate transport via proton symport, reversible (GLCNt2r)
   D-Gluconate [extracellular space] + H+ [extracellular space] ⇌ D-Gluconate [cytosol] + H+ [cytosol]
   Genes: WP_052219719.1

22. L-glutamine transport via ABC system (GLNabc), EC 3.6.3.21
   ATP [cytosol] + H2O [cytosol] + L-Glutamine [extracellular space] → ADP [cytosol] + L-Glutamine [cytosol] + H+ [cytosol] + Phosphate [cytosol]
   Genes: WP_052221181.1 and WP_052222873.1 and WP_052222874.1

23. L-glutamate transport via ABC system (GLUabc), EC 3.6.3.21
   ATP [cytosol] + H2O [cytosol] + L-Glutamate [extracellular space] → ADP [cytosol] + L-Glutamate [cytosol] + H+ [cytosol] + Phosphate [cytosol]
   Genes: WP_052222042.1 and WP_082204428.1

24. L glutamate transport via proton symport  reversible (GLUt2r)
   L-Glutamate [extracellular space] + H+ [extracellular space] ⇌ L-Glutamate [cytosol] + H+ [cytosol]
   Genes: WP_052222459.1 or WP_052222965.1

25. Na+/glutamate symport (GLUt4)
   L-Glutamate [extracellular space] + Sodium [extracellular space] → L-Glutamate [cytosol] + Sodium [cytosol]
   Genes: WP_052222965.1

26. Glycine betaine transport via proton symport, reversible (GLYBt2r)
   Glycine betaine [extracellular space] + H+ [extracellular space] ⇌ Glycine betaine [cytosol] + H+ [cytosol]

27. Glycerol transport via uniport (facilitated diffusion) (GLYCt1)
   Glycerol [extracellular space] → Glycerol [cytosol]
   Genes: WP_052222858.1

28. Hexadecanoate transport via proton symport (HDCAt2pp)
   H+ [periplasm] + Hexadecanoate (n-C16:0) [periplasm] → H+ [cytosol] + Hexadecanoate (n-C16:0) [cytosol]
   Genes: WP_052222716.1

29. L-isoleucine transport via ABC system (ILEabc)
   ATP [cytosol] + H2O [cytosol] + L-Isoleucine [extracellular space] → ADP [cytosol] + H+ [cytosol] + L-Isoleucine [cytosol] + Phosphate [cytosol]
   Genes: WP_052222989.1 and WP_052222990.1 and WP_052222991.1 and WP_052222992.1 and WP_052222993.1

30. Potassium transport via uniport (facilitated diffusion) (Kt1)
   Potassium [extracellular space] → Potassium [cytosol]
   Genes: WP_052220563.1 and WP_052220564.1

31. L-leucine transport via ABC system (LEUabc)
   ATP [cytosol] + H2O [cytosol] + L-Leucine [extracellular space] → ADP [cytosol] + H+ [cytosol] + L-Leucine [cytosol] + Phosphate [cytosol]
   Genes: WP_052222989.1 and WP_052222990.1 and WP_052222991.1 and WP_052222992.1 and WP_052222993.1

32. Malate HNa lactate antiporter (MALt10)
   L-Lactate [cytosol] + Sodium [cytosol] + 2 H+ [extracellular space] + L-Malate [extracellular space] → 2 H+ [cytosol] + L-Malate [cytosol] + L-Lactate [extracellular space] + Sodium [extracellular space]
   Genes: WP_052220551.1

33. L malate reversible transport via proton symport (MALt2r)
   H+ [extracellular space] + L-Malate [extracellular space] ⇌ H+ [cytosol] + L-Malate [cytosol]
   Genes: WP_052222965.1

34. Maltose transport via ABC system (MALTabc), EC 3.6.3.19
   ATP [cytosol] + H2O [cytosol] + Maltose [extracellular space] → ADP [cytosol] + H+ [cytosol] + Maltose [cytosol] + Phosphate [cytosol]

35. D-mannose transport via PEP:Pyr PTS (MANpts)
   Phosphoenolpyruvate [cytosol] + D-Mannose [extracellular space] → D-Mannose 6-phosphate [cytosol] + Pyruvate [cytosol]
   Genes: WP_052220489.1

36. L-methionine transport via ABC system (METabc)
   ATP [cytosol] + H2O [cytosol] + L-Methionine [extracellular space] → ADP [cytosol] + H+ [cytosol] + L-Methionine [cytosol] + Phosphate [cytosol]
   Genes: WP_052219747.1 and WP_052219748.1 and WP_052219749.1

37. L methionine R oxide transport via ABC system (METSRabc)
   ATP [cytosol] + H2O [cytosol] + L methionine R oxide [extracellular space] → ADP [cytosol] + H+ [cytosol] + Phosphate [cytosol] + L methionine R oxide [cytosol]
   Genes: WP_052219747.1 and WP_052219748.1 and WP_052219749.1

38. Magnesium transport via ABC system (MG2abc), EC 3.6.3.2
   ATP [cytosol] + H2O [cytosol] + Magnesium [extracellular space] → ADP [cytosol] + H+ [cytosol] + Magnesium [cytosol] + Phosphate [cytosol]
   Genes: WP_052221974.1

39. Magnesium transport in/out via permease (no H+) (MGt5)
   Magnesium [extracellular space] → Magnesium [cytosol]
   Genes: WP_052219746.1 or WP_052220488.1 or WP_052220900.1

40. Molybdate transport via ABC system (MOBDabc), EC 3.6.3.29
   ATP [cytosol] + H2O [cytosol] + Molybdate [extracellular space] → ADP [cytosol] + H+ [cytosol] + Molybdate [cytosol] + Phosphate [cytosol]
   Genes: (WP_052222375.1 and WP_052222376.1 and WP_052222377.1) or (WP_052222375.1 and WP_052222376.1 and WP_052222377.1 and WP_052222378.1)

41. Methanesulfonate transport via ABC system (MSO3abc)
   ATP [cytosol] + H2O [cytosol] + Methanesulfonate [extracellular space] → ADP [cytosol] + H+ [cytosol] + Methanesulfonate [cytosol] + Phosphate [cytosol]
   Genes: WP_052220959.1 and WP_052222196.1 and WP_052222972.1

42. Sodium proton antiporter (H:NA is 2) (NAt3_2)
   Sodium [cytosol] + 2 H+ [extracellular space] → 2 H+ [cytosol] + Sodium [extracellular space]
   Genes: WP_052221355.1

43. O-antigen unit (O5) translocase (OAO5t3pp)
   H+ [periplasm] + Undecaprenyl diphosphate galactose-rhamnose-mannose-abequose-acetyl [cytosol] → H+ [cytosol] + Undecaprenyl diphosphate galactose-rhamnose-mannose-abequose-acetyl [periplasm]

44. O-antigen unit (O5) translocase (OAO5t3ex)
   Undecaprenyl diphosphate galactose-rhamnose-mannose-abequose-acetyl [periplasm] → Undecaprenyl diphosphate galactose-rhamnose-mannose-abequose-acetyl [extracellular space]

45. Octadecanoate transport via proton symport (OCDCAt2pp)
   H+ [periplasm] + Octadecanoate (n-C18:0) [periplasm] → H+ [cytosol] + Octadecanoate (n-C18:0) [cytosol]

46. Octadecenoate transport via proton symport (OCDCEAt2pp)
   H+ [periplasm] + Octadecenoate (n-C18:1) [periplasm] → H+ [cytosol] + Octadecenoate (n-C18:1) [cytosol]

47. PACt2r
   H+ [extracellular space] + Phenylacetic acid [extracellular space] ⇌ H+ [cytosol] + Phenylacetic acid [cytosol]

48. Phosphate transport via ABC system (PIabc), EC 3.6.3.27
   ATP [cytosol] + H2O [cytosol] + Phosphate [extracellular space] → ADP [cytosol] + H+ [cytosol] + 2 Phosphate [cytosol]
   Genes: WP_052220675.1

49. Phosphate transport in/out via three Na+ symporter (PIt7)
   3 Sodium [extracellular space] + Phosphate [extracellular space] → 3 Sodium [cytosol] + Phosphate [cytosol]
   Genes: WP_052221486.1

50. Riboflavin transport in via proton symport (RIBFLVt2)
   H+ [extracellular space] + Riboflavin [extracellular space] → H+ [cytosol] + Riboflavin [cytosol]
   Genes: WP_052222682.1

51. Ferredoxin:NAD oxidoreductase ( 2 protons traslocation) (RNF)
   3 H+ [cytosol] + NAD+ [cytosol] + Ferredoxin (reduced form 4:2) [cytosol] → NADH [cytosol] + 2 H+ [extracellular space] + Ferredoxin (oxidized form 4:2) [cytosol]
   Genes: WP_052219735.1 and WP_052219736.1 and WP_052219737.1 and WP_052219738.1 and WP_052219739.1 and WP_052219740.1

52. Sulfate transport in via proton symport (SO4t2)
   H+ [extracellular space] + Sulfate [extracellular space] → H+ [cytosol] + Sulfate [cytosol]
   Genes: WP_052221697.1

53. Sulfur diffusion (St)
   Sulfur [extracellular space] ⇌ Sulfur [cytosol]
   Genes: none (spontaneous)

54. Taurine transport via ABC system (TAURabc), EC 3.6.3.36
   ATP [cytosol] + H2O [cytosol] + Taurine [extracellular space] → ADP [cytosol] + H+ [cytosol] + Phosphate [cytosol] + Taurine [cytosol]
   Genes: (WP_052220959.1 and WP_052222196.1 and WP_052222972.1) or (WP_052222469.1 and WP_052222470.1 and WP_052222471.1)

55. L tryptophan reversible transport via proton symport (TRPt2r)
   H+ [extracellular space] + L-Tryptophan [extracellular space] ⇌ H+ [cytosol] + L-Tryptophan [cytosol]
   Genes: WP_052220027.1

56. Tetradecanoate transport via proton symport (TTDCAt2pp)
   H+ [periplasm] + Tetradecanoate (n-C14:0) [periplasm] → H+ [cytosol] + Tetradecanoate (n-C14:0) [cytosol]

57. Uracil transport in via proton symport (URAt2)
   H+ [extracellular space] + Uracil [extracellular space] → H+ [cytosol] + Uracil [cytosol]
   Genes: WP_052221861.1

58. Urate permease (URATEt_1)
   H+ [extracellular space] + Urate [extracellular space] ⇌ H+ [cytosol] + Urate [cytosol]
   Genes: WP_052222901.1

59. L-valine transport via ABC system (VALabc)
   ATP [cytosol] + H2O [cytosol] + L-Valine [extracellular space] → ADP [cytosol] + H+ [cytosol] + Phosphate [cytosol] + L-Valine [cytosol]
   Genes: WP_052222989.1 and WP_052222990.1 and WP_052222991.1 and WP_052222992.1 and WP_052222993.1

60. Xanthine transport in via proton symport (XANt2)
   H+ [extracellular space] + Xanthine [extracellular space] → H+ [cytosol] + Xanthine [cytosol]
   Genes: WP_052222901.1

61. Zinc transport via ABC system (ZNabc), EC 3.6.3.5
   ATP [cytosol] + H2O [cytosol] + Zinc [extracellular space] → ADP [cytosol] + H+ [cytosol] + Phosphate [cytosol] + Zinc [cytosol]
   Genes: WP_052221655.1 and WP_052221656.1 and WP_052221657.1

62. Cobalt transport via ABC system (COabc)
   ATP [cytosol] + H2O [cytosol] + Co2+ [extracellular space] → ADP [cytosol] + Co2+ [cytosol] + H+ [cytosol] + Phosphate [cytosol]
   Genes: WP_052221493.1 and WP_052221494.1 and WP_052221495.1

63. Cobalt (Co+2) transport via diffusion (extracellular to cytoplasm) (COBALTt5)
   Co2+ [cytosol] ⇌ Co2+ [extracellular space]
   Genes: WP_052219746.1